Organism: Cellulomonas persica. Proteins placed by automatic annotation (unreviewed entries).

Member: glycerol-3-phosphate dehydrogenase [NAD(P)(+)] (EC 1.1.1.94); glycerol-3-phosphate dehydrogenase (NAD(+)) (EC 1.1.1.8). Genes: gpsA (CPE01_09420, A0A510URI0)
  sn-glycerol 3-phosphate + NAD(+) = dihydroxyacetone phosphate + NADH + H(+) [RHEA:11092]
  sn-glycerol 3-phosphate + NADP(+) = dihydroxyacetone phosphate + NADPH + H(+) [RHEA:11096]

Pathway: glycerophospholipid metabolism (membrane lipid metabolism) in Cellulomonas persica.
